Organism: Desulfoplanes formicivorans. Proteins placed by automatic annotation (unreviewed entries).

Sub-pathway: phenylpyruvate from prephenate
Step 1 of 1: prephenate dehydratase (EC 4.2.1.51); chorismate mutase (EC 5.4.99.5). Genes: DPF_1161 (A0A194AH88)
  prephenate + H(+) = 3-phenylpyruvate + CO2 + H2O [RHEA:21648]
  chorismate = prephenate [RHEA:13897]

Pathway: L-phenylalanine biosynthesis (amino-acid biosynthesis) in Desulfoplanes formicivorans.
